A KEGG organism pathway
Organism: Hydrocurvibacter sulfurireducens (Prokaryotes > Bacteria > Campylobacterota > Hydrocurvibacte)
Projected from a reference pathway through KEGG orthologs, so not all of it need apply to this organism.
Only part of this genome's gene assignments is listed here.

[Reaction sequence 1 (genes listed for only part of it)]
1. L-Glutamate => L-Glutamyl-tRNA(Glu). tRNA(Glu) + L-Glutamate + ATP <=> L-Glutamyl-tRNA(Glu) + Diphosphate + AMP (R05578, EC 6.1.1.17). Catalysed by glutamyl-tRNA synthetase: gltX (WCY03_00520), gltX (WCY03_05365).
2. L-Glutamyl-tRNA(Glu) => (S)-4-Amino-5-oxopentanoate. L-Glutamyl-tRNA(Glu) + NADPH + H+ <=> (S)-4-Amino-5-oxopentanoate + tRNA(Glu) + NADP+ (R04109, EC 1.2.1.70). Catalysed by glutamyl-tRNA reductase: hemA (WCY03_04735).
3. (S)-4-Amino-5-oxopentanoate => 5-Aminolevulinate. Reaction R02272.
4. 5-Aminolevulinate => Porphobilinogen. 2 5-Aminolevulinate <=> Porphobilinogen + 2 H2O (R00036, EC 4.2.1.24). Catalysed by porphobilinogen synthase: hemB (WCY03_01755).
5. Porphobilinogen => Hydroxymethylbilane. 4 Porphobilinogen + H2O <=> Hydroxymethylbilane + 4 Ammonia (R00084, EC 2.5.1.61). Catalysed by hydroxymethylbilane synthase: hemC (WCY03_04755).
6. Hydroxymethylbilane => Uroporphyrinogen III. Reaction R03165.
7. Uroporphyrinogen III => Coproporphyrinogen III. Uroporphyrinogen III <=> Coproporphyrinogen III + 4 CO2 (R03197, EC 4.1.1.37). Catalysed by uroporphyrinogen decarboxylase: hemE (WCY03_02265).
8. Coproporphyrinogen III => Protoporphyrinogen IX. Coproporphyrinogen III + 2 S-Adenosyl-L-methionine <=> Protoporphyrinogen IX + 2 CO2 + 2 L-Methionine + 2 5'-Deoxyadenosine (R06895, EC 1.3.98.3). Catalysed by oxygen-independent coproporphyrinogen III oxidase: hemN (WCY03_09120).
9. Protoporphyrinogen IX => Protoporphyrin. Protoporphyrinogen IX + 3 Acceptor <=> Protoporphyrin + 3 Reduced acceptor (R12605, EC 1.3.99.-). Catalysed by protoporphyrinogen IX oxidase: hemJ (WCY03_01790).
10. Protoporphyrin => Heme. Protoporphyrin + Fe2+ <=> Heme + 2 H+ (R00310, EC 4.98.1.1). Catalysed by protoporphyrin/coproporphyrin ferrochelatase: hemH (WCY03_05540).

[Further reactions]
* Uroporphyrinogen III => Precorrin 2. 2 S-Adenosyl-L-methionine + Uroporphyrinogen III <=> 2 S-Adenosyl-L-homocysteine + Precorrin 2 (R03194, EC 2.1.1.107). Catalysed by uroporphyrin-III C-methyltransferase: cobA (WCY03_00675).
* Coproporphyrin III => Fe-coproporphyrin III. Fe-coproporphyrin III + 2 H+ <=> Coproporphyrin III + Fe2+ (R11329, EC 4.99.1.9). Catalysed by protoporphyrin/coproporphyrin ferrochelatase: hemH.
* Uroporphyrinogen I => Coproporphyrinogen I. Uroporphyrinogen I <=> Coproporphyrinogen I + 4 CO2 (R04972, EC 4.1.1.37). Catalysed by uroporphyrinogen decarboxylase: hemE.

The pathway described above: Porphyrin metabolism - Hydrocurvibacter sulfurireducens
KEGG pathway hsj00860
Class: Metabolism > Metabolism of cofactors and vitamins

[Modules complete in this genome]
* Heme biosynthesis, plants and bacteria, glutamate => heme (M00121)
